Pathway: Fatty acid biosynthesis - Coturnix japonica (Japanese quail)
KEGG pathway cjo00061
Organism: Coturnix japonica (Japanese quail) (Eukaryotes > Animals > Birds > Galliformes)
Derived from the reference map by orthology, which does not show that the pathway is active here.
Class: Metabolism > Lipid metabolism

## Fatty acid biosynthesis, elongation (module M00083, complete in this genome)
(1) Acetyl-[acyl-carrier protein] + Malonyl-[acyl-carrier protein] => Acetoacetyl-[acp]. Acetyl-[acyl-carrier protein] + Malonyl-[acyl-carrier protein] <=> Acetoacetyl-[acp] + CO2 + Acyl-carrier protein (R04355, EC 2.3.1.179, 2.3.1.85). Catalysed by fatty acid synthase, animal type: FASN (107322058); 3-oxoacyl-[acyl-carrier-protein] synthase II: OXSM (107309295).
(2) Acetoacetyl-[acp] <=> (3R)-3-Hydroxybutanoyl-[acyl-carrier protein]. (3R)-3-Hydroxybutanoyl-[acyl-carrier protein] + NADP+ <=> Acetoacetyl-[acp] + NADPH + H+ (R04533, EC 2.3.1.85, 1.1.1.-). Catalysed by fatty acid synthase, animal type: FASN; carbonyl reductase 4 / 3-oxoacyl-[acyl-carrier protein] reductase beta subunit: CBR4 (107313084).
(3) (3R)-3-Hydroxybutanoyl-[acyl-carrier protein] <=> But-2-enoyl-[acyl-carrier protein]. (3R)-3-Hydroxybutanoyl-[acyl-carrier protein] <=> But-2-enoyl-[acyl-carrier protein] + H2O (R04428, EC 2.3.1.85, 4.2.1.-). Catalysed by fatty acid synthase, animal type: FASN; 3-hydroxyacyl-thioester dehydratase, animal type: HTD2 (116654008).
(4) But-2-enoyl-[acyl-carrier protein] <=> Butyryl-[acp]. Butyryl-[acp] + NADP+ <=> But-2-enoyl-[acyl-carrier protein] + NADPH + H+ (R04430, EC 2.3.1.85, 1.3.1.-). Catalysed by fatty acid synthase, animal type: FASN; mitochondrial enoyl-[acyl-carrier protein] reductase / trans-2-enoyl-CoA reductase: MECR (107324010).
(5) Butyryl-[acp] + Malonyl-[acyl-carrier protein] => 3-Oxohexanoyl-[acp]. Butyryl-[acp] + Malonyl-[acyl-carrier protein] <=> 3-Oxohexanoyl-[acp] + CO2 + Acyl-carrier protein (R04952, EC 2.3.1.179, 2.3.1.85). Catalysed by fatty acid synthase, animal type: FASN; 3-oxoacyl-[acyl-carrier-protein] synthase II: OXSM.
(6) 3-Oxohexanoyl-[acp] <=> (3R)-3-Hydroxyhexanoyl-[acyl-carrier protein]. (3R)-3-Hydroxyhexanoyl-[acyl-carrier protein] + NADP+ <=> 3-Oxohexanoyl-[acp] + NADPH + H+ (R04953, EC 2.3.1.85, 1.1.1.-). Catalysed by fatty acid synthase, animal type: FASN; carbonyl reductase 4 / 3-oxoacyl-[acyl-carrier protein] reductase beta subunit: CBR4.
(7) (3R)-3-Hydroxyhexanoyl-[acyl-carrier protein] <=> trans-Hex-2-enoyl-[acp]. (3R)-3-Hydroxyhexanoyl-[acyl-carrier protein] <=> trans-Hex-2-enoyl-[acp] + H2O (R04954, EC 2.3.1.85, 4.2.1.-). Catalysed by fatty acid synthase, animal type: FASN; 3-hydroxyacyl-thioester dehydratase, animal type: HTD2.
(8) trans-Hex-2-enoyl-[acp] <=> Hexanoyl-[acp]. Hexanoyl-[acp] + NADP+ <=> trans-Hex-2-enoyl-[acp] + NADPH + H+ (R04956, EC 2.3.1.85, 1.3.1.-). Catalysed by fatty acid synthase, animal type: FASN; mitochondrial enoyl-[acyl-carrier protein] reductase / trans-2-enoyl-CoA reductase: MECR.
(9) Hexanoyl-[acp] + Malonyl-[acyl-carrier protein] => 3-Oxooctanoyl-[acp]. Hexanoyl-[acp] + Malonyl-[acyl-carrier protein] <=> 3-Oxooctanoyl-[acp] + CO2 + Acyl-carrier protein (R04957, EC 2.3.1.179, 2.3.1.85). Catalysed by fatty acid synthase, animal type: FASN; 3-oxoacyl-[acyl-carrier-protein] synthase II: OXSM.
(10) 3-Oxooctanoyl-[acp] <=> (3R)-3-Hydroxyoctanoyl-[acyl-carrier protein]. (3R)-3-Hydroxyoctanoyl-[acyl-carrier protein] + NADP+ <=> 3-Oxooctanoyl-[acp] + NADPH + H+ (R04536, EC 2.3.1.85, 1.1.1.-). Catalysed by fatty acid synthase, animal type: FASN; carbonyl reductase 4 / 3-oxoacyl-[acyl-carrier protein] reductase beta subunit: CBR4.
(11) (3R)-3-Hydroxyoctanoyl-[acyl-carrier protein] <=> trans-Oct-2-enoyl-[acp]. (3R)-3-Hydroxyoctanoyl-[acyl-carrier protein] <=> trans-Oct-2-enoyl-[acp] + H2O (R04537, EC 2.3.1.85, 4.2.1.-). Catalysed by fatty acid synthase, animal type: FASN; 3-hydroxyacyl-thioester dehydratase, animal type: HTD2.
(12) trans-Oct-2-enoyl-[acp] <=> Octanoyl-[acp]. Octanoyl-[acp] + NADP+ <=> trans-Oct-2-enoyl-[acp] + NADPH + H+ (R04959, EC 2.3.1.85, 1.3.1.-). Catalysed by fatty acid synthase, animal type: FASN; mitochondrial enoyl-[acyl-carrier protein] reductase / trans-2-enoyl-CoA reductase: MECR.
(13) Octanoyl-[acp] + Malonyl-[acyl-carrier protein] => 3-Oxodecanoyl-[acp]. Octanoyl-[acp] + Malonyl-[acyl-carrier protein] <=> 3-Oxodecanoyl-[acp] + CO2 + Acyl-carrier protein (R04960, EC 2.3.1.179, 2.3.1.85). Catalysed by fatty acid synthase, animal type: FASN; 3-oxoacyl-[acyl-carrier-protein] synthase II: OXSM.
(14) 3-Oxodecanoyl-[acp] <=> (3R)-3-Hydroxydecanoyl-[acyl-carrier protein]. (3R)-3-Hydroxydecanoyl-[acyl-carrier protein] + NADP+ <=> 3-Oxodecanoyl-[acp] + NADPH (R04534, EC 2.3.1.85, 1.1.1.-). Catalysed by fatty acid synthase, animal type: FASN; carbonyl reductase 4 / 3-oxoacyl-[acyl-carrier protein] reductase beta subunit: CBR4.
(15) (3R)-3-Hydroxydecanoyl-[acyl-carrier protein] <=> trans-Dec-2-enoyl-[acp]. (3R)-3-Hydroxydecanoyl-[acyl-carrier protein] <=> trans-Dec-2-enoyl-[acp] + H2O (R04535, EC 2.3.1.85, 4.2.1.-). Catalysed by fatty acid synthase, animal type: FASN; 3-hydroxyacyl-thioester dehydratase, animal type: HTD2.
(16) trans-Dec-2-enoyl-[acp] <=> Decanoyl-[acp]. Decanoyl-[acp] + NADP+ <=> trans-Dec-2-enoyl-[acp] + NADPH + H+ (R04962, EC 2.3.1.85, 1.3.1.-). Catalysed by fatty acid synthase, animal type: FASN; mitochondrial enoyl-[acyl-carrier protein] reductase / trans-2-enoyl-CoA reductase: MECR.
(17) Decanoyl-[acp] + Malonyl-[acyl-carrier protein] => 3-Oxododecanoyl-[acp]. Decanoyl-[acp] + Malonyl-[acyl-carrier protein] <=> 3-Oxododecanoyl-[acp] + CO2 + Acyl-carrier protein (R04963, EC 2.3.1.179, 2.3.1.85). Catalysed by fatty acid synthase, animal type: FASN; 3-oxoacyl-[acyl-carrier-protein] synthase II: OXSM.
(18) 3-Oxododecanoyl-[acp] <=> (3R)-3-Hydroxydodecanoyl-[acyl-carrier protein]. (3R)-3-Hydroxydodecanoyl-[acyl-carrier protein] + NADP+ <=> 3-Oxododecanoyl-[acp] + NADPH + H+ (R04964, EC 2.3.1.85, 1.1.1.-). Catalysed by fatty acid synthase, animal type: FASN; carbonyl reductase 4 / 3-oxoacyl-[acyl-carrier protein] reductase beta subunit: CBR4.
(19) (3R)-3-Hydroxydodecanoyl-[acyl-carrier protein] <=> trans-Dodec-2-enoyl-[acp]. (3R)-3-Hydroxydodecanoyl-[acyl-carrier protein] <=> trans-Dodec-2-enoyl-[acp] + H2O (R04965, EC 2.3.1.85, 4.2.1.-). Catalysed by fatty acid synthase, animal type: FASN; 3-hydroxyacyl-thioester dehydratase, animal type: HTD2.
(20) trans-Dodec-2-enoyl-[acp] <=> Dodecanoyl-[acyl-carrier protein]. Dodecanoyl-[acyl-carrier protein] + NADP+ <=> trans-Dodec-2-enoyl-[acp] + NADPH + H+ (R04725, EC 2.3.1.85, 1.3.1.-). Catalysed by fatty acid synthase, animal type: FASN; mitochondrial enoyl-[acyl-carrier protein] reductase / trans-2-enoyl-CoA reductase: MECR.
(21) Dodecanoyl-[acyl-carrier protein] + Malonyl-[acyl-carrier protein] => 3-Oxotetradecanoyl-[acp]. Dodecanoyl-[acyl-carrier protein] + Malonyl-[acyl-carrier protein] <=> 3-Oxotetradecanoyl-[acp] + CO2 + Acyl-carrier protein (R04726, EC 2.3.1.179, 2.3.1.85). Catalysed by fatty acid synthase, animal type: FASN; 3-oxoacyl-[acyl-carrier-protein] synthase II: OXSM.
(22) 3-Oxotetradecanoyl-[acp] <=> (3R)-3-Hydroxytetradecanoyl-[acyl-carrier protein]. (3R)-3-Hydroxytetradecanoyl-[acyl-carrier protein] + NADP+ <=> 3-Oxotetradecanoyl-[acp] + NADPH + H+ (R04566, EC 2.3.1.85, 1.1.1.-). Catalysed by fatty acid synthase, animal type: FASN; carbonyl reductase 4 / 3-oxoacyl-[acyl-carrier protein] reductase beta subunit: CBR4.
(23) (3R)-3-Hydroxytetradecanoyl-[acyl-carrier protein] <=> trans-Tetradec-2-enoyl-[acp]. (3R)-3-Hydroxytetradecanoyl-[acyl-carrier protein] <=> trans-Tetradec-2-enoyl-[acp] + H2O (R04568, EC 2.3.1.85, 4.2.1.-). Catalysed by fatty acid synthase, animal type: FASN; 3-hydroxyacyl-thioester dehydratase, animal type: HTD2.
(24) trans-Tetradec-2-enoyl-[acp] <=> Tetradecanoyl-[acp]. Tetradecanoyl-[acp] + NADP+ <=> trans-Tetradec-2-enoyl-[acp] + NADPH + H+ (R04967, EC 2.3.1.85, 1.3.1.-). Catalysed by fatty acid synthase, animal type: FASN; mitochondrial enoyl-[acyl-carrier protein] reductase / trans-2-enoyl-CoA reductase: MECR.
(25) Tetradecanoyl-[acp] + Malonyl-[acyl-carrier protein] => 3-Oxohexadecanoyl-[acp]. Tetradecanoyl-[acp] + Malonyl-[acyl-carrier protein] <=> 3-Oxohexadecanoyl-[acp] + CO2 + Acyl-carrier protein (R04968, EC 2.3.1.179, 2.3.1.85). Catalysed by fatty acid synthase, animal type: FASN; 3-oxoacyl-[acyl-carrier-protein] synthase II: OXSM.
(26) 3-Oxohexadecanoyl-[acp] <=> (3R)-3-Hydroxypalmitoyl-[acyl-carrier protein]. (3R)-3-Hydroxypalmitoyl-[acyl-carrier protein] + NADP+ <=> 3-Oxohexadecanoyl-[acp] + NADPH + H+ (R04543, EC 2.3.1.85, 1.1.1.-). Catalysed by fatty acid synthase, animal type: FASN; carbonyl reductase 4 / 3-oxoacyl-[acyl-carrier protein] reductase beta subunit: CBR4.
(27) (3R)-3-Hydroxypalmitoyl-[acyl-carrier protein] <=> trans-Hexadec-2-enoyl-[acp]. (3R)-3-Hydroxypalmitoyl-[acyl-carrier protein] <=> trans-Hexadec-2-enoyl-[acp] + H2O (R04544, EC 2.3.1.85, 4.2.1.-). Catalysed by fatty acid synthase, animal type: FASN; 3-hydroxyacyl-thioester dehydratase, animal type: HTD2.
(28) trans-Hexadec-2-enoyl-[acp] <=> Hexadecanoyl-[acp]. Hexadecanoyl-[acp] + NADP+ <=> trans-Hexadec-2-enoyl-[acp] + NADPH + H+ (R04970, EC 2.3.1.85, 1.3.1.-). Catalysed by fatty acid synthase, animal type: FASN; mitochondrial enoyl-[acyl-carrier protein] reductase / trans-2-enoyl-CoA reductase: MECR.

## Fatty acid biosynthesis, initiation (module M00082, complete in this genome)
(1) Acetyl-CoA <=> Malonyl-CoA. ATP + Acetyl-CoA + HCO3- <=> ADP + Orthophosphate + Malonyl-CoA (R00742, EC 6.4.1.2). Catalysed by acetyl-CoA carboxylase / biotin carboxylase 2: ACACB (107321488); acetyl-CoA carboxylase / biotin carboxylase 1: ACACA (107322768).
(2) Malonyl-CoA => Malonyl-[acyl-carrier protein]. Malonyl-CoA + Acyl-carrier protein <=> CoA + Malonyl-[acyl-carrier protein] (R01626, EC 2.3.1.39, 2.3.1.85). Catalysed by [acyl-carrier-protein] S-malonyltransferase: MCAT (107317325); fatty acid synthase, animal type: FASN.
(3) From the substrate of step 1: Acetyl-CoA => Acetyl-[acyl-carrier protein]. Acetyl-CoA + Acyl-carrier protein <=> CoA + Acetyl-[acyl-carrier protein] (R01624, EC 2.3.1.85). Catalysed by fatty acid synthase, animal type: FASN.
(4) Acetyl-[acyl-carrier protein] + Malonyl-[acyl-carrier protein] => Acetoacetyl-[acp]. Reaction R04355 (FASN, OXSM), as in step 1 of module M00083.

## Further reactions
  Hexadecanoic acid => Palmitoyl-CoA. ATP + Hexadecanoic acid + CoA <=> AMP + Palmitoyl-CoA + Diphosphate (R01280, EC 6.2.1.3). Catalysed by long-chain-fatty-acid---CoA ligase: ACSL3 (107318026), ACSL5 (107316125), ACSL1 (107313271), ACSL4 (107312770), ACSL6 (107320087); long-chain-fatty-acid---CoA ligase: ACSBG1 (107318542), ACSBG2 (107325523).
  Acyl-[acyl-carrier protein] + Malonyl-[acyl-carrier protein] => 3-Oxoacyl-[acyl-carrier protein]. Acyl-[acyl-carrier protein] + Malonyl-[acyl-carrier protein] <=> 3-Oxoacyl-[acyl-carrier protein] + CO2 + Acyl-carrier protein (R02768, EC 2.3.1.179). Catalysed by 3-oxoacyl-[acyl-carrier-protein] synthase II: OXSM.
  3-Oxoacyl-[acyl-carrier protein] <=> (3R)-3-Hydroxyacyl-[acyl-carrier protein]. (3R)-3-Hydroxyacyl-[acyl-carrier protein] + NADP+ <=> 3-Oxoacyl-[acyl-carrier protein] + NADPH + H+ (R02767, EC 1.1.1.-). Catalysed by carbonyl reductase 4 / 3-oxoacyl-[acyl-carrier protein] reductase beta subunit: CBR4.
  (3R)-3-Hydroxyacyl-[acyl-carrier protein] <=> trans-2,3-Dehydroacyl-[acyl-carrier protein]. (3R)-3-Hydroxyacyl-[acyl-carrier protein] <=> trans-2,3-Dehydroacyl-[acyl-carrier protein] + H2O (R10208, EC 4.2.1.-). Catalysed by 3-hydroxyacyl-thioester dehydratase, animal type: HTD2.
  trans-2,3-Dehydroacyl-[acyl-carrier protein] <=> Acyl-[acyl-carrier protein]. Acyl-[acyl-carrier protein] + NADP+ <=> trans-2,3-Dehydroacyl-[acyl-carrier protein] + NADPH + H+ (R01404, EC 1.3.1.-). Catalysed by fatty acid synthase, animal type: FASN; mitochondrial enoyl-[acyl-carrier protein] reductase / trans-2-enoyl-CoA reductase: MECR.
  Hexadecanoyl-[acp] + Malonyl-[acyl-carrier protein] => 3-Oxostearoyl-[acp]. Hexadecanoyl-[acp] + Malonyl-[acyl-carrier protein] <=> 3-Oxostearoyl-[acp] + Acyl-carrier protein + CO2 (R07762, EC 2.3.1.179). Catalysed by 3-oxoacyl-[acyl-carrier-protein] synthase II: OXSM.
  Octanoyl-[acp] => Octanoic acid. Octanoyl-[acp] + H2O <=> Acyl-carrier protein + Octanoic acid (R08157, EC 3.1.2.21). Catalysed by medium-chain acyl-[acyl-carrier-protein] hydrolase: OLAH (107309023).
  Decanoyl-[acp] => Decanoic acid. Decanoyl-[acp] + H2O <=> Acyl-carrier protein + Decanoic acid (R08158, EC 3.1.2.21). Catalysed by medium-chain acyl-[acyl-carrier-protein] hydrolase: OLAH.
  Dodecanoyl-[acyl-carrier protein] => Dodecanoic acid. Dodecanoyl-[acyl-carrier protein] + H2O <=> Acyl-carrier protein + Dodecanoic acid (R04014, EC 3.1.2.21). Catalysed by medium-chain acyl-[acyl-carrier-protein] hydrolase: OLAH.
  Tetradecanoyl-[acp] => Tetradecanoic acid. Tetradecanoyl-[acp] + H2O <=> Acyl-carrier protein + Tetradecanoic acid (R08159, EC 3.1.2.14). Catalysed by fatty acid synthase, animal type: FASN.
  Hexadecanoyl-[acp] => Hexadecanoic acid. Hexadecanoyl-[acp] + H2O <=> Acyl-carrier protein + Hexadecanoic acid (R01706, EC 2.3.1.85). Catalysed by fatty acid synthase, animal type: FASN.
  Malonyl-CoA + Acetyl-CoA => Long-chain fatty acid. Acetyl-CoA + n Malonyl-CoA + 2n NADPH + 2n H+ <=> Long-chain fatty acid + n CO2 + 2n NADP+ + (n+1) CoA + n H2O (R05188, EC 2.3.1.85). Catalysed by fatty acid synthase, animal type: FASN.
  Long-chain fatty acid => Long-chain acyl-CoA. ATP + Long-chain fatty acid + CoA <=> AMP + Diphosphate + Long-chain acyl-CoA (R00390, EC 6.2.1.3). Catalysed by long-chain-fatty-acid---CoA ligase: ACSL3, ACSL5, ACSL1, ACSL4, ACSL6; long-chain-fatty-acid---CoA ligase: ACSBG1, ACSBG2.
  Malonate => Malonyl-CoA. ATP + Malonate + CoA <=> AMP + Diphosphate + Malonyl-CoA (R12300, EC 6.2.1.76, 6.2.1.-). Catalysed by malonyl-CoA/methylmalonyl-CoA synthetase: ACSF3 (107319518).
  Long-chain acyl-[acyl-carrier protein] => Long-chain fatty acid. Long-chain acyl-[acyl-carrier protein] + H2O <=> Acyl-carrier protein + Long-chain fatty acid (R12329, EC 3.1.2.21). Catalysed by medium-chain acyl-[acyl-carrier-protein] hydrolase: OLAH.

## Other genes on the map
  NDUFAB1 (107320753): acyl carrier protein, mitochondrial [K03955]

## Modules complete in this genome
  beta-Oxidation, acyl-CoA synthesis (M00086)
  Fatty acid biosynthesis, initiation (M00082)
  Fatty acid biosynthesis, elongation (M00083)
